# Glutathione metabolism - Halomicrobium sp. LC1Hm
KEGG pathway hall00480
Organism: Halomicrobium sp. LC1Hm (Prokaryotes > Archaea > Methanobacteriota > Halomicrobium)
The steps and any description are KEGG's general ones. This genome's genes are matched to them by orthology.
Class: Metabolism > Metabolism of other amino acids

Reactions
  L-Glutamate => gamma-L-Glutamyl-L-cysteine. ATP + L-Glutamate + L-Cysteine <=> ADP + Orthophosphate + gamma-L-Glutamyl-L-cysteine (R00894, EC 6.3.2.2). Catalysed by glutamate---cysteine ligase / carboxylate-amine ligase: LC1Hm_1582.
  Glutathione => Cys-Gly + L-Glutamate. Glutathione + H2O <=> Cys-Gly + L-Glutamate (R00494, EC 3.4.19.13). Catalysed by gamma-glutamyltranspeptidase / glutathione hydrolase: ggt (LC1Hm_2820).
  Glutathione + L-Amino acid => (5-L-Glutamyl)-L-amino acid + Cys-Gly. Glutathione + L-Amino acid <=> Cys-Gly + (5-L-Glutamyl)-L-amino acid (R01262, EC 2.3.2.2). Catalysed by gamma-glutamyltranspeptidase / glutathione hydrolase: ggt.
  R-S-Glutathione => R-S-Cysteinylglycine + L-Glutamate. R-S-Glutathione + H2O <=> R-S-Cysteinylglycine + L-Glutamate (R03916, EC 2.3.2.2). Catalysed by gamma-glutamyltranspeptidase / glutathione hydrolase: ggt.
  NADP+ => NADPH. Isocitrate + NADP+ <=> 2-Oxoglutarate + CO2 + NADPH + H+ (R00267, EC 1.1.1.42). Catalysed by isocitrate dehydrogenase: icd (LC1Hm_0808).
  NADP+ => NADPH. 6-Phospho-D-gluconate + NADP+ <=> D-Ribulose 5-phosphate + CO2 + NADPH + H+ (R01528, EC 1.1.1.44). Catalysed by 6-phosphogluconate dehydrogenase: gnd (LC1Hm_2935).
  Putrescine => Spermidine. S-Adenosylmethioninamine + Putrescine <=> 5'-Methylthioadenosine + Spermidine (R01920, EC 2.5.1.16). Catalysed by spermidine synthase: speE (LC1Hm_1788).
  Bis-gamma-glutamylcystine => gamma-L-Glutamyl-L-cysteine. 2 gamma-L-Glutamyl-L-cysteine + NADP+ <=> Bis-gamma-glutamylcystine + NADPH + H+ (R02742, EC 1.8.1.13). Catalysed by bis-gamma-glutamylcystine reductase: lpd2 (LC1Hm_0710).
  Cadaverine => Aminopropylcadaverine. S-Adenosylmethioninamine + Cadaverine <=> 5'-Methylthioadenosine + Aminopropylcadaverine (R08359, EC 2.5.1.16). Catalysed by spermidine synthase: speE.
